Organism: Microbacterium immunditiarum. Proteins placed by automatic annotation (unreviewed entries).

Member: UDP-glucose--hexose-1-phosphate uridylyltransferase (EC 2.7.7.12). Genes: BJ991_003612 (A0A7Y9GS00), BJ991_003484 (A0A7Y9KL85)
  alpha-D-galactose 1-phosphate + UDP-alpha-D-glucose = alpha-D-glucose 1-phosphate + UDP-alpha-D-galactose [RHEA:13989]
Member: UDP-glucose 4-epimerase (EC 5.1.3.2). Genes: BJ991_000959 (A0A7Y9GLZ6)
  UDP-alpha-D-glucose = UDP-alpha-D-galactose [RHEA:22168]

Pathway: galactose metabolism (carbohydrate metabolism) in Microbacterium immunditiarum.
